FoF1-type ATP synthase in Azorhizobium caulinodans ORS 571

Genome GCF_000010525.1 (Alphaproteobacteria); 9 of 12 orthologous groups present.

- AtpA, FoF1-type ATP synthase, alpha subunit (COG0056; EC 7.1.2.2): AZC_RS21165 (WP_012172647.1, 510 aa)
  ATP + H2O + 4 H(+)(in) = ADP + phosphate + 5 H(+)(out)
- AtpD, FoF1-type ATP synthase, beta subunit (COG0055; EC 7.1.2.2): AZC_RS21155 (WP_012172645.1, 478 aa)
  ATP + H2O + 4 H(+)(in) = ADP + phosphate + 5 H(+)(out)
- AtpG, FoF1-type ATP synthase, gamma subunit (COG0224; EC 7.1.2.2): AZC_RS21160 (WP_012172646.1, 289 aa)
  ATP + H2O + 4 H(+)(in) = ADP + phosphate + 5 H(+)(out)
- AtpH, FoF1-type ATP synthase, delta subunit (COG0712; EC 7.1.2.2): AZC_RS21170 (WP_012172648.1, 186 aa)
  ATP + H2O + 4 H(+)(in) = ADP + phosphate + 5 H(+)(out)
- AtpC, FoF1-type ATP synthase, epsilon subunit (COG0355; EC 7.1.2.2): AZC_RS21150 (WP_012172644.1, 138 aa)
  ATP + H2O + 4 H(+)(in) = ADP + phosphate + 5 H(+)(out)
- AtpB, FoF1-type ATP synthase, membrane subunit a (COG0356; EC 7.1.2.2): AZC_RS21865 (WP_012172780.1, 250 aa)
  ATP + H2O + 4 H(+)(in) = ADP + phosphate + 5 H(+)(out)
- AtpF, FoF1-type ATP synthase, membrane subunit b or b' (COG0711; EC 7.1.2.2): AZC_RS21875 (WP_012172782.1, 235 aa), AZC_RS21880 (WP_043879724.1, 161 aa)
  ATP + H2O + 4 H(+)(in) = ADP + phosphate + 5 H(+)(out)
- AtpE, FoF1-type ATP synthase, membrane subunit c/Archaeal/vacuolar-type H+-ATPase, subunit K (COG0636; EC 7.1.2.2): AZC_RS21870 (WP_012172781.1, 75 aa)
  ATP + H2O + 4 H(+)(in) = ADP + phosphate + 5 H(+)(out)
- AtpZ, FoF1-type ATP synthase AtpZ/Atp1/AtpQ subunit, putative Ca2+/Mg2+ transporter (COG5336; EC 7.1.2.2): AZC_RS26230 (WP_244421754.1, 64 aa)
  ATP + H2O + 4 H(+)(in) = ADP + phosphate + 5 H(+)(out)
Not found in this genome: AtpI (COG3312), Atp1 (COG5756), AtpR (COG5757)
